Purine metabolism - Eikenella corrodens
KEGG pathway ecor00230
Organism: Eikenella corrodens (Prokaryotes > Bacteria > Betaproteobacteria > Eikenella)
Derived from the reference map by orthology, which does not show that the pathway is active here.
Class: Metabolism > Nucleotide metabolism

## De novo purine biosynthesis, PRPP + glutamine => IMP (module M00048, complete in this genome)
(1) 5-Phospho-alpha-D-ribose 1-diphosphate + L-Glutamine => 5-Phosphoribosylamine. 5-Phosphoribosylamine + Diphosphate + L-Glutamate <=> L-Glutamine + 5-Phospho-alpha-D-ribose 1-diphosphate + H2O (R01072, EC 2.4.2.14). Catalysed by amidophosphoribosyltransferase: purF (SAMEA4412678_1362).
(2) 5-Phosphoribosylamine => 5'-Phosphoribosylglycinamide. ATP + 5-Phosphoribosylamine + Glycine <=> ADP + Orthophosphate + 5'-Phosphoribosylglycinamide (R04144, EC 6.3.4.13). Catalysed by phosphoribosylamine---glycine ligase: purD (SAMEA4412678_0971).
(3) 5'-Phosphoribosylglycinamide => 5'-Phosphoribosyl-N-formylglycinamide. 10-Formyltetrahydrofolate + 5'-Phosphoribosylglycinamide <=> Tetrahydrofolate + 5'-Phosphoribosyl-N-formylglycinamide (R04325, EC 2.1.2.2). Catalysed by phosphoribosylglycinamide formyltransferase 1: purN (SAMEA4412678_1751).
(4) 5'-Phosphoribosyl-N-formylglycinamide => 2-(Formamido)-N1-(5'-phosphoribosyl)acetamidine. ATP + 5'-Phosphoribosyl-N-formylglycinamide + L-Glutamine + H2O <=> ADP + Orthophosphate + 2-(Formamido)-N1-(5'-phosphoribosyl)acetamidine + L-Glutamate (R04463, EC 6.3.5.3). Catalysed by phosphoribosylformylglycinamidine synthase: purL (SAMEA4412678_0164).
(5) 2-(Formamido)-N1-(5'-phosphoribosyl)acetamidine => Aminoimidazole ribotide. ATP + 2-(Formamido)-N1-(5'-phosphoribosyl)acetamidine <=> ADP + Orthophosphate + Aminoimidazole ribotide (R04208, EC 6.3.3.1). Catalysed by phosphoribosylformylglycinamidine cyclo-ligase: purM (SAMEA4412678_0688).
(6) Aminoimidazole ribotide => 5-Carboxyamino-1-(5-phospho-D-ribosyl)imidazole. ATP + Aminoimidazole ribotide + HCO3- <=> ADP + Orthophosphate + 5-Carboxyamino-1-(5-phospho-D-ribosyl)imidazole (R07404, EC 6.3.4.18). Catalysed by 5-(carboxyamino)imidazole ribonucleotide synthase: purK (SAMEA4412678_0643).
(7) 5-Carboxyamino-1-(5-phospho-D-ribosyl)imidazole <=> 1-(5-Phospho-D-ribosyl)-5-amino-4-imidazolecarboxylate (R07405, EC 5.4.99.18). Catalysed by 5-(carboxyamino)imidazole ribonucleotide mutase: purE (SAMEA4412678_0091).
(8) 1-(5-Phospho-D-ribosyl)-5-amino-4-imidazolecarboxylate <=> 1-(5'-Phosphoribosyl)-5-amino-4-(N-succinocarboxamide)-imidazole. ATP + 1-(5-Phospho-D-ribosyl)-5-amino-4-imidazolecarboxylate + L-Aspartate <=> ADP + Orthophosphate + 1-(5'-Phosphoribosyl)-5-amino-4-(N-succinocarboxamide)-imidazole (R04591, EC 6.3.2.6). Catalysed by phosphoribosylaminoimidazole-succinocarboxamide synthase: purC (SAMEA4412678_2117).
(9) 1-(5'-Phosphoribosyl)-5-amino-4-(N-succinocarboxamide)-imidazole <=> 1-(5'-Phosphoribosyl)-5-amino-4-imidazolecarboxamide. 1-(5'-Phosphoribosyl)-5-amino-4-(N-succinocarboxamide)-imidazole <=> Fumarate + 1-(5'-Phosphoribosyl)-5-amino-4-imidazolecarboxamide (R04559, EC 4.3.2.2). Catalysed by adenylosuccinate lyase: purB (SAMEA4412678_0901).
(10) 1-(5'-Phosphoribosyl)-5-amino-4-imidazolecarboxamide => 1-(5'-Phosphoribosyl)-5-formamido-4-imidazolecarboxamide. 10-Formyltetrahydrofolate + 1-(5'-Phosphoribosyl)-5-amino-4-imidazolecarboxamide <=> Tetrahydrofolate + 1-(5'-Phosphoribosyl)-5-formamido-4-imidazolecarboxamide (R04560, EC 2.1.2.3). Catalysed by phosphoribosylaminoimidazolecarboxamide formyltransferase / IMP cyclohydrolase: purH (SAMEA4412678_0222).
(11) 1-(5'-Phosphoribosyl)-5-formamido-4-imidazolecarboxamide <=> IMP. IMP + H2O <=> 1-(5'-Phosphoribosyl)-5-formamido-4-imidazolecarboxamide (R01127, EC 3.5.4.10). Catalysed by phosphoribosylaminoimidazolecarboxamide formyltransferase / IMP cyclohydrolase: purH.

## Guanine ribonucleotide biosynthesis, IMP => GDP,GTP (module M00050, complete in this genome)
(1) IMP => Xanthosine 5'-phosphate. IMP + NAD+ + H2O <=> Xanthosine 5'-phosphate + NADH + H+ (R01130, EC 1.1.1.205). Catalysed by IMP dehydrogenase: guaB (SAMEA4412678_1738).
(2) Xanthosine 5'-phosphate => GMP. ATP + Xanthosine 5'-phosphate + Ammonia <=> AMP + Diphosphate + GMP (R01230, EC 6.3.5.2). Catalysed by GMP synthase (glutamine-hydrolysing): guaA (SAMEA4412678_0574). Alternatively: ATP + Xanthosine 5'-phosphate + L-Glutamine + H2O <=> AMP + Diphosphate + GMP + L-Glutamate (R01231, EC 6.3.5.2). Catalysed by GMP synthase (glutamine-hydrolysing): guaA.
(3) GMP <=> GDP. ATP + GMP <=> ADP + GDP (R00332, EC 2.7.4.8). Catalysed by guanylate kinase: gmk (SAMEA4412678_0634).
(4) GDP <=> GTP. ATP + GDP <=> ADP + GTP (R00330, EC 2.7.4.6). Catalysed by nucleoside-diphosphate kinase: ndk (SAMEA4412678_0916).

## Adenine ribonucleotide biosynthesis, IMP => ADP,ATP (module M00049, complete in this genome)
(1) IMP => N6-(1,2-Dicarboxyethyl)-AMP. GTP + IMP + L-Aspartate <=> GDP + Orthophosphate + N6-(1,2-Dicarboxyethyl)-AMP (R01135, EC 6.3.4.4). Catalysed by adenylosuccinate synthase: purA (SAMEA4412678_0689).
(2) N6-(1,2-Dicarboxyethyl)-AMP => AMP. N6-(1,2-Dicarboxyethyl)-AMP <=> Fumarate + AMP (R01083, EC 4.3.2.2). Catalysed by adenylosuccinate lyase: purB.
(3) AMP <=> ADP. ATP + AMP <=> 2 ADP (R00127, EC 2.7.4.3). Catalysed by adenylate kinase: adk (SAMEA4412678_1985).
(4) ADP <=> ATP. ATP + NDP <=> ADP + Nucleoside triphosphate (R00331, EC 2.7.4.6). Catalysed by nucleoside-diphosphate kinase: ndk.

## Deoxyribonucleotide biosynthesis, ADP/GDP/CDP/UDP => dATP/dGTP/dCTP/dUTP (module M00053, complete in this genome)
(1) ADP => dADP. dADP + Thioredoxin disulfide + H2O <=> Thioredoxin + ADP (R02017, EC 1.17.4.1). Catalysed by ribonucleoside-diphosphate reductase alpha chain: nrdA (SAMEA4412678_2111); ribonucleoside-diphosphate reductase beta chain: nrdB (SAMEA4412678_2113).
(2) dADP <=> dATP. ATP + dADP <=> ADP + dATP (R01137, EC 2.7.4.6). Catalysed by nucleoside-diphosphate kinase: ndk.
(3) New starting compound: GDP => dGDP. dGDP + Thioredoxin disulfide + H2O <=> GDP + Thioredoxin (R02019, EC 1.17.4.1). Catalysed by ribonucleoside-diphosphate reductase alpha chain: nrdA; ribonucleoside-diphosphate reductase beta chain: nrdB.
(4) dGDP <=> dGTP. ATP + dGDP <=> ADP + dGTP (R01857, EC 2.7.4.6). Catalysed by nucleoside-diphosphate kinase: ndk.
(5) New starting compound: CDP => dCDP. dCDP + Thioredoxin disulfide + H2O <=> Thioredoxin + CDP (R02024, EC 1.17.4.1). Catalysed by ribonucleoside-diphosphate reductase alpha chain: nrdA; ribonucleoside-diphosphate reductase beta chain: nrdB.
(6) dCDP => dCTP. ATP + dCDP <=> ADP + dCTP (R02326, EC 2.7.4.6). Catalysed by nucleoside-diphosphate kinase: ndk.
(7) New starting compound: UDP => dUDP. dUDP + Thioredoxin disulfide + H2O <=> Thioredoxin + UDP (R02018, EC 1.17.4.1). Catalysed by ribonucleoside-diphosphate reductase alpha chain: nrdA; ribonucleoside-diphosphate reductase beta chain: nrdB.
(8) dUDP => dUTP. ATP + dUDP <=> ADP + dUTP (R02331, EC 2.7.4.6). Catalysed by nucleoside-diphosphate kinase: ndk.

## Adenine ribonucleotide degradation, AMP => Urate (module M00958, partly present)
(1) AMP => IMP. Reaction R00181. No gene is listed for this step.
(2) IMP => Inosine. IMP + H2O <=> Inosine + Orthophosphate (R01126, EC 3.1.3.5). Catalysed by 5'-nucleotidase: SAMEA4412678_1310; 5'/3'-nucleotidase: surE (SAMEA4412678_1028).
(3) From the substrate of step 1: AMP => Adenosine. AMP + H2O <=> Adenosine + Orthophosphate (R00183, EC 3.1.3.5). Catalysed by 5'-nucleotidase: SAMEA4412678_1310; 5'/3'-nucleotidase: surE.
(4) Adenosine => Inosine. Adenosine + H2O <=> Inosine + Ammonia (R01560, EC 3.5.4.4). Catalysed by purine-nucleoside/S-methyl-5'-thioadenosine phosphorylase / adenosine deaminase: yfiH (SAMEA4412678_1983).
(5) Inosine <=> Hypoxanthine. Inosine + Orthophosphate <=> Hypoxanthine + alpha-D-Ribose 1-phosphate (R01863, EC 2.4.2.1). Catalysed by purine-nucleoside/S-methyl-5'-thioadenosine phosphorylase / adenosine deaminase: yfiH.
(6) Hypoxanthine => Xanthine. Reaction R01768 or R01769. No gene is listed for this step.
(7) Xanthine => Urate. Reaction R02103 or R02107. No gene is listed for this step.

## Guanine ribonucleotide degradation, GMP => Urate (module M00959, partly present)
(1) GMP => Guanosine. GMP + H2O <=> Guanosine + Orthophosphate (R01227, EC 3.1.3.5). Catalysed by 5'-nucleotidase: SAMEA4412678_1310; 5'/3'-nucleotidase: surE.
(2) Guanosine <=> Guanine. Guanosine + Orthophosphate <=> Guanine + alpha-D-Ribose 1-phosphate (R02147, EC 2.4.2.1). Catalysed by purine-nucleoside/S-methyl-5'-thioadenosine phosphorylase / adenosine deaminase: yfiH.
(3) Guanine => Xanthine. Reaction R01676. No gene is listed for this step.
(4) Xanthine => Urate. Reaction R02103 or R02107. No gene is listed for this step.

## Further reactions
D-Ribose 5-phosphate => 5-Phospho-alpha-D-ribose 1-diphosphate. ATP + D-Ribose 5-phosphate <=> AMP + 5-Phospho-alpha-D-ribose 1-diphosphate (R01049, EC 2.7.6.1). Catalysed by ribose-phosphate pyrophosphokinase: prs (SAMEA4412678_1080).
1-(5'-Phosphoribosyl)-5-amino-4-imidazolecarboxamide <=> 5-Amino-4-imidazolecarboxyamide. 1-(5'-Phosphoribosyl)-5-amino-4-imidazolecarboxamide + Diphosphate <=> 5-Amino-4-imidazolecarboxyamide + 5-Phospho-alpha-D-ribose 1-diphosphate (R04378, EC 2.4.2.7). Catalysed by adenine phosphoribosyltransferase: apt (SAMEA4412678_0415).
Hypoxanthine => IMP. IMP + Diphosphate <=> Hypoxanthine + 5-Phospho-alpha-D-ribose 1-diphosphate (R01132, EC 2.4.2.8). Catalysed by hypoxanthine phosphoribosyltransferase: hpt (SAMEA4412678_1379).
dAMP <=> dADP. ATP + dAMP <=> ADP + dADP (R01547, EC 2.7.4.3). Catalysed by adenylate kinase: adk.
dAMP <=> Deoxyadenosine. dAMP + H2O <=> Deoxyadenosine + Orthophosphate (R02088, EC 3.1.3.5). Catalysed by 5'-nucleotidase: SAMEA4412678_1310; 5'/3'-nucleotidase: surE.
AMP <=> Adenine. AMP + Diphosphate <=> Adenine + 5-Phospho-alpha-D-ribose 1-diphosphate (R00190, EC 2.4.2.7). Catalysed by adenine phosphoribosyltransferase: apt.
Adenosine <=> Adenine. Adenosine + Orthophosphate <=> Adenine + alpha-D-Ribose 1-phosphate (R01561, EC 2.4.2.1). Catalysed by purine-nucleoside/S-methyl-5'-thioadenosine phosphorylase / adenosine deaminase: yfiH.
Xanthine => Xanthosine 5'-phosphate. Xanthosine 5'-phosphate + Diphosphate <=> Xanthine + 5-Phospho-alpha-D-ribose 1-diphosphate (R02142, EC 2.4.2.8). Catalysed by hypoxanthine phosphoribosyltransferase: hpt.
Xanthosine 5'-phosphate => Xanthosine. Xanthosine 5'-phosphate + H2O <=> Xanthosine + Orthophosphate (R02719, EC 3.1.3.5). Catalysed by 5'-nucleotidase: SAMEA4412678_1310; 5'/3'-nucleotidase: surE.
P1,P4-Bis(5'-adenosyl)tetraphosphate => ADP. P1,P4-Bis(5'-adenosyl)tetraphosphate + H2O <=> 2 ADP (R00125, EC 3.6.1.41). Catalysed by bis(5'-nucleosyl)-tetraphosphatase (symmetrical): apaH (SAMEA4412678_0773).
ATP => dATP. ATP + Formate <=> dATP + CO2 + H2O (R11634, EC 1.1.98.6). Catalysed by ribonucleoside-triphosphate reductase (formate): SAMEA4412678_0725.
Guanine => GMP. GMP + Diphosphate <=> Guanine + 5-Phospho-alpha-D-ribose 1-diphosphate (R01229, EC 2.4.2.8). Catalysed by hypoxanthine phosphoribosyltransferase: hpt.
dGTP => dGMP. dGTP + H2O <=> dGMP + Diphosphate (R01855, EC 3.6.1.-). Catalysed by XTP/dITP diphosphohydrolase: SAMEA4412678_1993.
dGMP <=> Deoxyguanosine. dGMP + H2O <=> Deoxyguanosine + Orthophosphate (R01968, EC 3.1.3.5). Catalysed by 5'-nucleotidase: SAMEA4412678_1310; 5'/3'-nucleotidase: surE.
dGMP <=> dGDP. ATP + dGMP <=> ADP + dGDP (R02090, EC 2.7.4.8). Catalysed by guanylate kinase: gmk.
N6-Succino-2-amino-2'-deoxyadenylate => dZMP. N6-Succino-2-amino-2'-deoxyadenylate <=> dZMP + Fumarate (R12851, EC 4.3.2.2). Catalysed by adenylosuccinate lyase: purB.
dZMP => dZDP. dZMP + ATP <=> dZDP + ADP (R12852, EC 2.7.4.8). Catalysed by guanylate kinase: gmk.
dZDP => dZTP. dZDP + ATP <=> dZTP + ADP (R12853, EC 2.7.4.6). Catalysed by nucleoside-diphosphate kinase: ndk.
dGTP => Deoxyguanosine. dGTP + H2O <=> Deoxyguanosine + Triphosphate (R01856, EC 3.1.5.1). Catalysed by dGTPase: dgt (SAMEA4412678_1399).
GTP => Guanosine 3'-diphosphate 5'-triphosphate. ATP + GTP <=> AMP + Guanosine 3'-diphosphate 5'-triphosphate (R00429, EC 2.7.6.5). Catalysed by GTP pyrophosphokinase: relA (SAMEA4412678_0416); GTP diphosphokinase / guanosine-3',5'-bis(diphosphate) 3'-diphosphatase: spoT (SAMEA4412678_0636).
Guanosine 3'-diphosphate 5'-triphosphate <=> Guanosine 3',5'-bis(diphosphate). Guanosine 3'-diphosphate 5'-triphosphate + H2O <=> Guanosine 3',5'-bis(diphosphate) + Orthophosphate (R03409, EC 3.6.1.11, 3.6.1.40). Catalysed by exopolyphosphatase / guanosine-5'-triphosphate,3'-diphosphate pyrophosphatase: ppx (SAMEA4412678_2160).
Guanosine 3',5'-bis(diphosphate) <=> GDP. Guanosine 3',5'-bis(diphosphate) + H2O <=> GDP + Diphosphate (R00336, EC 3.1.7.2). Catalysed by GTP diphosphokinase / guanosine-3',5'-bis(diphosphate) 3'-diphosphatase: spoT.
GTP => dGTP. GTP + Formate <=> dGTP + CO2 + H2O (R11633, EC 1.1.98.6). Catalysed by ribonucleoside-triphosphate reductase (formate): SAMEA4412678_0725.
IDP <=> ITP. ATP + IDP <=> ADP + ITP (R00722, EC 2.7.4.6). Catalysed by nucleoside-diphosphate kinase: ndk.
ITP => IMP. ITP + H2O <=> IMP + Diphosphate (R00720, EC 3.6.1.66). Catalysed by XTP/dITP diphosphohydrolase: SAMEA4412678_1993.
ADP-ribose => D-Ribose 5-phosphate. ADP-ribose + H2O <=> AMP + D-Ribose 5-phosphate (R01054, EC 3.6.1.13, 3.6.1.-). Catalysed by ADP-ribose diphosphatase: nudF (SAMEA4412678_2162).
alpha-D-Ribose 1-phosphate <=> D-Ribose 5-phosphate (R01057, EC 5.4.2.2). Catalysed by phosphomannomutase / phosphoglucomutase: algC (SAMEA4412678_0080).
XTP => Xanthosine 5'-phosphate. XTP + H2O <=> Xanthosine 5'-phosphate + Diphosphate (R02720, EC 3.6.1.66). Catalysed by XTP/dITP diphosphohydrolase: SAMEA4412678_1993.
dIDP <=> dITP. ATP + dIDP <=> ADP + dITP (R03530, EC 2.7.4.6). Catalysed by nucleoside-diphosphate kinase: ndk.
dITP => 2'-Deoxyinosine 5'-phosphate. dITP + H2O <=> 2'-Deoxyinosine 5'-phosphate + Diphosphate (R03531, EC 3.6.1.66). Catalysed by XTP/dITP diphosphohydrolase: SAMEA4412678_1993.
3'-AMP => Adenosine. 3'-AMP + H2O <=> Adenosine + Orthophosphate (R01562, EC 3.1.3.6). Catalysed by 5'/3'-nucleotidase: surE.
Guanosine 3'-phosphate => Guanosine. Guanosine 3'-phosphate + H2O <=> Guanosine + Orthophosphate (R02148, EC 3.1.3.6). Catalysed by 5'/3'-nucleotidase: surE.

## Modules complete in this genome
De novo purine biosynthesis, PRPP + glutamine => IMP (M00048)
Adenine ribonucleotide biosynthesis, IMP => ADP,ATP (M00049)
Guanine ribonucleotide biosynthesis, IMP => GDP,GTP (M00050)
Deoxyribonucleotide biosynthesis, ADP/GDP/CDP/UDP => dATP/dGTP/dCTP/dUTP (M00053)
PRPP biosynthesis, ribose-5P => PRPP (M00005)
